Lipid A biosynthesis in Wenyingzhuangia fucanilytica CZ1127

Genome GCF_001697185.1 (Bacteroidota); 9 of 9 orthologous groups present.

- LpxA, Acyl-[acyl carrier protein]--UDP-N-acetylglucosamine O-acyltransferase (COG1043; EC 2.3.1.129): AXE80_RS04385 (WP_068824798.1, 260 aa)
  a (3R)-hydroxyacyl-[ACP] + UDP-N-acetyl-alpha-D-glucosamine = a UDP-3-O-[(3R)-3-hydroxyacyl]-N-acetyl-alpha-D-glucosamine + holo-[ACP]
- LpxC, UDP-3-O-acyl-N-acetylglucosamine deacetylase (COG0774; EC 3.5.1.108): AXE80_RS04380 (WP_068824796.1, 462 aa)
  a UDP-3-O-[(3R)-3-hydroxyacyl]-N-acetyl-alpha-D-glucosamine + H2O = a UDP-3-O-[(3R)-3-hydroxyacyl]-alpha-D-glucosamine + acetate
- LpxD, UDP-3-O-[3-hydroxymyristoyl] glucosamine N-acyltransferase (COG1044; EC 2.3.1.191): AXE80_RS04375 (WP_068824794.1, 334 aa)
  a UDP-3-O-[(3R)-3-hydroxyacyl]-alpha-D-glucosamine + a (3R)-hydroxyacyl-[ACP] = a UDP-2-N,3-O-bis[(3R)-3-hydroxyacyl]-alpha-D-glucosamine + holo-[ACP] + H(+)
- LpxB, Lipid A disaccharide synthetase (COG0763; EC 2.4.1.182): AXE80_RS03870 (WP_068824620.1, 367 aa)
  a lipid X + a UDP-2-N,3-O-bis[(3R)-3-hydroxyacyl]-alpha-D-glucosamine = a lipid A disaccharide + UDP + H(+)
- LpxK, Tetraacyldisaccharide-1-P 4'-kinase (Lipid A 4'-kinase) (COG1663; EC 2.7.1.130): AXE80_RS08985 (WP_068828814.1, 338 aa)
  a lipid A disaccharide + ATP = a lipid IVA + ADP + H(+)
- KdsA, 3-deoxy-D-manno-octulosonic acid (KDO) 8-phosphate synthase (COG2877; EC 2.5.1.55): AXE80_RS12840 (WP_068828002.1, 272 aa)
  D-arabinose 5-phosphate + phosphoenolpyruvate + H2O = 3-deoxy-alpha-D-manno-2-octulosonate-8-phosphate + phosphate
- KdsB, CMP-2-keto-3-deoxyoctulosonic acid synthetase (COG1212; EC 2.7.7.38): AXE80_RS06385 (WP_068825528.1, 244 aa)
  3-deoxy-alpha-D-manno-oct-2-ulosonate + CTP = CMP-3-deoxy-beta-D-manno-octulosonate + diphosphate
- KdtA, 3-deoxy-D-manno-octulosonic-acid transferase (COG1519; EC 2.4.99.12;EC 2.4.99.13): AXE80_RS13145 (WP_068828115.1, 418 aa)
  a lipid IVA + CMP-3-deoxy-beta-D-manno-octulosonate = an alpha-Kdo-(2->6)-lipid IVA + CMP + H(+); an alpha-Kdo-(2->6)-lipid IVA + CMP-3-deoxy-beta-D-manno-octulosonate = an alpha-Kdo-(2->4)-alpha-Kdo-(2->6)-lipid IVA + CMP + H(+)
- LpxP, Palmitoleoyl-ACP: Kdo2-lipid-IV acyltransferase (COG1560; EC 2.3.1.242): AXE80_RS09100 (WP_068826517.1, 296 aa)
  (9Z)-hexadecenoyl-[ACP] + alpha-Kdo-(2->4)-alpha-Kdo-(2->6)-lipid IVA (E. coli) = (9Z)-hexadecenoyl-(Kdo)2-lipid IVA (E. coli) + holo-[ACP]
